AGORA2 Anaerococcus prevotii ACS 065 V Col13: Terpenoid backbone biosynthesis
Organism: Anaerococcus prevotii ACS 065 V Col13
16 reactions and 10 genes.

1. 1-deoxy-D-xylulose 5-phosphate synthase (DXPS), EC 4.1.3.37
   Glyceraldehyde 3-phosphate + proton + Pyruvate => Carbon dioxide + 1-deoxy-D-xylulose 5-phosphate  (cytosol)
   MetaNetX MNXR55306

2. 1-deoxy-D-xylulose reductoisomerase (DXPRIi), EC 1.1.1.267
   1-deoxy-D-xylulose 5-phosphate + proton + Nicotinamide adenine dinucleotide phosphate - reduced => 2-C-methyl-D-erythritol 4-phosphate + Nicotinamide adenine dinucleotide phosphate  (cytosol)

3. 2-C-methyl-D-erythritol 4-phosphate cytidylyltransferase (MEPCT), EC 2.7.7.60
   2-C-methyl-D-erythritol 4-phosphate + CTP + proton => 4-(cytidine 5-diphospho)-2-C-methyl-D-erythritol + Diphosphate  (cytosol)
   Genes: WP_004834897.1 or HMPREF9290_RS04630
   MetaNetX MNXR69431

4. 4-(cytidine 5-diphospho)-2-C-methyl-D-erythritol kinase (CDPMEK), EC 2.7.1.148
   4-(cytidine 5-diphospho)-2-C-methyl-D-erythritol + ATP => 2-phospho-4-(cytidine 5-diphospho)-2-C-methyl-D-erythritol + ADP + proton  (cytosol)
   Genes: HMPREF9290_RS00280
   MetaNetX MNXR1102

5. 2-C-methyl-D-erythritol 2,4-cyclodiphosphate synthase (MECDPS), EC 4.6.1.12
   2-phospho-4-(cytidine 5-diphospho)-2-C-methyl-D-erythritol => 2-C-methyl-D-erythritol 2,4-cyclodiphosphate + CMP  (cytosol)
   Genes: HMPREF9290_RS04625 or WP_004834905.1
   MetaNetX MNXR3474

6. 2C-methyl-D-erythritol 2,4 cyclodiphosphate dehydratase (MECDPDH2), EC 1.17.7.1
   2-C-methyl-D-erythritol 2,4-cyclodiphosphate + Nicotinamide adenine dinucleotide - reduced => 1-hydroxy-2-methyl-2-(E)-butenyl 4-diphosphate + Water + Nicotinamide adenine dinucleotide  (cytosol)
   Genes: HMPREF9290_RS03245
   MetaNetX MNXR55700

7. 1-hydroxy-2-methyl-2-(E)-butenyl 4-diphosphate reductase (dmpp) (DMPPS), EC 1.17.1.2
   1-hydroxy-2-methyl-2-(E)-butenyl 4-diphosphate + proton + Nicotinamide adenine dinucleotide - reduced => Dimethylallyl diphosphate + Water + Nicotinamide adenine dinucleotide  (cytosol)
   Genes: HMPREF9290_RS02405
   MetaNetX MNXR68731

8. 4-hydroxy-3-methylbut-2-enyl diphosphate reductase (NADP), reversible (DMPPS2r), EC 1.17.1.2
   1-hydroxy-2-methyl-2-(E)-butenyl 4-diphosphate + proton + Nicotinamide adenine dinucleotide phosphate - reduced <=> Dimethylallyl diphosphate + Water + Nicotinamide adenine dinucleotide phosphate  (cytosol)
   Genes: HMPREF9290_RS02405
   MetaNetX MNXR71767

9. dimethylallyl-diphosphate:leachianone-G 2-dimethylallyltransferase (LCNGDMAT)
   Dimethylallyl diphosphate + Leachianone G <=> Diphosphate + Sophoraflavanone G  (cytosol)
   Genes: HMPREF9290_RS02240

10. 1-hydroxy-2-methyl-2-(E)-butenyl 4-diphosphate reductase (ipdp) (IPDPS), EC 1.17.1.2
   1-hydroxy-2-methyl-2-(E)-butenyl 4-diphosphate + proton + Nicotinamide adenine dinucleotide - reduced => Water + Isopentenyl diphosphate + Nicotinamide adenine dinucleotide  (cytosol)
   Genes: HMPREF9290_RS02405
   MetaNetX MNXR55660

11. geranylgeranyltranstransferase (GGTT), EC 2.5.1.81
   2-trans,6-trans,10-trans-geranylgeranyl diphosphate(3-) + Isopentenyl diphosphate => all-trans-Pentaprenyl diphosphate + Diphosphate  (cytosol)
   Genes: HMPREF9290_RS04390
   MetaNetX MNXR71442

12. trans-pentaprenyltranstransferase (PPTT), EC 2.5.1.90
   Isopentenyl diphosphate + all-trans-Pentaprenyl diphosphate => all-trans-Hexaprenyl diphosphate + Diphosphate  (cytosol)
   Genes: HMPREF9290_RS04390
   MetaNetX MNXR74519

13. trans-hexaprenyltranstransferase (HEXTT), EC 2.5.1.30
   all-trans-Hexaprenyl diphosphate + Isopentenyl diphosphate => all-trans-Heptaprenyl diphosphate + Diphosphate  (cytosol)
   Genes: HMPREF9290_RS04390 and unknown gene
   MetaNetX MNXR69238

14. all-trans-Heptaprenyltransferase (HETT), EC 2.5.1.90
   all-trans-Heptaprenyl diphosphate + Isopentenyl diphosphate => all-trans-Octaprenyl diphosphate + Diphosphate  (cytosol)
   MetaNetX MNXR74518

15. isopentenyl-diphosphateNAD(P)+ oxidoreductase (IPDPS2), EC 1.17.1.2
   1-hydroxy-2-methyl-2-(E)-butenyl 4-diphosphate + proton + Nicotinamide adenine dinucleotide phosphate - reduced => Water + Isopentenyl diphosphate + Nicotinamide adenine dinucleotide phosphate  (cytosol)
   Genes: HMPREF9290_RS02405
   MetaNetX MNXR57060

16. S-prenyl-L-cysteine:oxygen oxidoreductase (PCYSOR)
   Water + O2 + Prenyl-L-cysteine => L-cysteine + Hydrogen peroxide + Prenal  (cytosol)
   Genes: WP_004833790.1

Genes: HMPREF9290_RS00280, HMPREF9290_RS02405, HMPREF9290_RS04390, HMPREF9290_RS02240, HMPREF9290_RS03245, HMPREF9290_RS04625, WP_004834905.1, WP_004834897.1, HMPREF9290_RS04630, WP_004833790.1